Cofactor and Prosthetic Group Biosynthesis in Opitutus terrae PB90 1
Subsystem of EMBL GEMs Opitutus terrae PB90 1, a genome-scale metabolic model of Opitutus terrae PB90 1. It holds 101 reactions and 100 genes.
The model file names no subsystems; reactions are grouped by the subsystem or pathway that their identifiers have in BiGG, VMH, KEGG or MetaCyc, so a group may be only a fragment of its pathway.

1. 4-amino-4-deoxychorismate synthase (ADCS), EC 2.6.1.85
   Chorismate + L-Glutamine -> 4-amino-4-deoxychorismate + L-Glutamate  (cytosol)

2. 4-aminobenzoate synthase (ADCL), EC 4.1.3.38
   4-amino-4-deoxychorismate -> 4-Aminobenzoate + H+ + Pyruvate  (cytosol)
   Genes: WP_012375171.1

3. 1-deoxy-D-xylulose 5-phosphate synthase (DXPS), EC 2.2.1.7
   Glyceraldehyde 3-phosphate + H+ + Pyruvate -> CO2 + 1-deoxy-D-xylulose 5-phosphate  (cytosol)
   Genes: WP_012375596.1

4. 1-deoxy-D-xylulose reductoisomerase (DXPRIi), EC 1.1.1.267
   1-deoxy-D-xylulose 5-phosphate + H+ + NADPH -> 2-C-methyl-D-erythritol 4-phosphate + NADP+  (cytosol)
   Genes: WP_012377416.1

5. 2-C-methyl-D-erythritol 4-phosphate cytidylyltransferase (MEPCT), EC 2.7.7.60
   2-C-methyl-D-erythritol 4-phosphate + CTP + H+ -> 4-(cytidine 5'-diphospho)-2-C-methyl-D-erythritol + Diphosphate  (cytosol)
   Genes: WP_012373283.1 or WP_012375257.1 or WP_083767877.1

6. 4-(cytidine 5'-diphospho)-2-C-methyl-D-erythritol kinase (CDPMEK), EC 2.7.1.148
   4-(cytidine 5'-diphospho)-2-C-methyl-D-erythritol + ATP -> 2-phospho-4-(cytidine 5'-diphospho)-2-C-methyl-D-erythritol + ADP + H+  (cytosol)
   Genes: WP_083767859.1

7. 2-C-methyl-D-erythritol 2,4-cyclodiphosphate synthase (MECDPS), EC 4.6.1.12
   2-phospho-4-(cytidine 5'-diphospho)-2-C-methyl-D-erythritol -> 2-C-methyl-D-erythritol 2,4-cyclodiphosphate + CMP  (cytosol)
   Genes: WP_012375256.1

8. Pyridoxine 5'-phosphate synthase (PDX5PS)
   1-deoxy-D-xylulose 5-phosphate + NAD+ + O-Phospho-4-hydroxy-L-threonine -> CO2 + H+ + 2 H2O + NADH + Pyridoxine 5'-phosphate + Phosphate  (cytosol)
   Genes: WP_012377338.1 or (WP_012373013.1 and WP_012374970.1) or (WP_012373013.1 and WP_012377338.1)

9. Pyridoxine 5'-phosphate oxidase (PDX5POi), EC 1.4.3.5
   O2 + Pyridoxine 5'-phosphate -> Hydrogen peroxide + Pyridoxal 5'-phosphate  (cytosol)
   Genes: WP_012373711.1 or WP_044891557.1

10. D-alanine transaminase (ALATA_D2)
   D-Alanine + Pyridoxal 5'-phosphate -> Pyridoxamine 5'-phosphate + Pyruvate  (cytosol)
   Genes: WP_012376829.1

11. Hypothetical enyme (HYPOE), EC 3.1.3.74
   H2O + Pyridoxamine 5'-phosphate -> Phosphate + Pyridoxamine  (cytosol)

12. Pyridoxamine 5'-phosphate oxidase (PYAM5PO), EC 1.4.3.5
   H2O + O2 + Pyridoxamine 5'-phosphate -> Hydrogen peroxide + Ammonium + Pyridoxal 5'-phosphate  (cytosol)
   Genes: WP_012373711.1 or WP_044891557.1

13. Alanine transaminase (ALATA_L2)
   L-Alanine + Pyridoxal 5'-phosphate -> Pyridoxamine 5'-phosphate + Pyruvate  (cytosol)
   Genes: WP_012376829.1

14. Pyridoxal 5-phosphate phosphatase (PYDXPP), EC 3.1.3.74
   H2O + Pyridoxal 5'-phosphate -> Phosphate + Pyridoxal  (cytosol)
   Genes: WP_012376503.1

15. Pyridoxal kinase (PYDXK), EC 2.7.1.35
   ATP + Pyridoxal -> ADP + H+ + Pyridoxal 5'-phosphate  (cytosol)

16. Pyridoxine 5-phosphate phosphatase (PDXPP), EC 3.1.3.74
   H2O + Pyridoxine 5'-phosphate -> Phosphate + Pyridoxine  (cytosol)
   Genes: WP_012376503.1

17. Dihydrofolate synthase (DHFS), EC 6.3.2.17
   ATP + Dihydropteroate + L-Glutamate -> ADP + 7,8-Dihydrofolate + H+ + Phosphate  (cytosol)
   Genes: WP_012375172.1 or WP_012376331.1 or WP_083767645.1

18. Dihydrofolate reductase (DHFR), EC 1.5.1.3
   7,8-Dihydrofolate + H+ + NADPH <-> NADP+ + 5,6,7,8-Tetrahydrofolate  (cytosol)
   Genes: WP_012374190.1 or WP_012375263.1

19. Glutamyl-tRNA synthetase (GLUTRS), EC 6.1.1.24
   ATP + L-Glutamate + TRNA (Glu) -> AMP + L-Glutamyl-tRNA(Glu) + Diphosphate  (cytosol)
   Genes: WP_012375207.1 or WP_012375462.1

20. Glutamyl-tRNA reductase (GLUTRR), EC 1.2.1.70
   L-Glutamyl-tRNA(Glu) + H+ + NADPH -> L-Glutamate 1-semialdehyde + NADP+ + TRNA (Glu)  (cytosol)
   Genes: WP_012374908.1

21. Glutamate-1-semialdehyde aminotransferase (G1SAT), EC 5.4.3.8
   L-Glutamate 1-semialdehyde <-> 5-Amino-4-oxopentanoate  (cytosol)
   Genes: WP_012376353.1

22. Porphobilinogen synthase (PPBNGS), EC 4.2.1.24
   2 5-Amino-4-oxopentanoate -> H+ + 2 H2O + Porphobilinogen  (cytosol)
   Genes: WP_012375304.1

23. Hydroxymethylbilane synthase (HMBS), EC 4.3.1.8
   H2O + 4 Porphobilinogen -> Hydroxymethylbilane + 4 Ammonium  (cytosol)
   Genes: WP_012376283.1

24. Uroporphyrinogen-III synthase (UPP3S), EC 4.2.1.75
   Hydroxymethylbilane -> H2O + Uroporphyrinogen III  (cytosol)
   Genes: WP_012375250.1

25. Uroporphyrinogen methyltransferase (UPP3MT), EC 2.1.1.107
   2 S-Adenosyl-L-methionine + Uroporphyrinogen III -> 2 S-Adenosyl-L-homocysteine + Dihydrosirohydrochlorin + H+  (cytosol)
   Genes: WP_012375250.1 or WP_012375825.1

26. Sirohydrochlorin dehydrogenase (NAD) (SHCHD2), EC 1.3.1.76
   Dihydrosirohydrochlorin + NAD+ -> H+ + NADH + Sirohydrochlorin  (cytosol)
   Genes: WP_012375250.1 or WP_012375825.1

27. Sirohydrochlorin ferrochelatase (SHCHF), EC 4.99.1.4
   Fe2+ + Sirohydrochlorin -> 3 H+ + Siroheme  (cytosol)
   Genes: WP_012375250.1 or WP_012375825.1

28. SHCHD3
   Dihydrosirohydrochlorin + NAD+ -> H+ + NADH + Sirohydrochlorin 2  (cytosol)
   Genes: WP_012375825.1

29. Uroporphyrinogen decarboxylase (uroporphyrinogen III) (UPPDC1), EC 4.1.1.37
   4 H+ + Uroporphyrinogen III -> 4 CO2 + Coproporphyrinogen III  (cytosol)
   Genes: WP_012375511.1

30. Coproporphyrinogen oxidase (O2 required) (CPPPGO), EC 1.3.3.3
   Coproporphyrinogen III + 2 H+ + O2 -> 2 CO2 + 2 H2O + Protoporphyrinogen IX  (cytosol)
   Genes: WP_012375512.1 or WP_012375601.1

31. Protoporphyrinogen oxidase (aerobic) (PPPGO), EC 1.3.3.4
   1.5 O2 + Protoporphyrinogen IX -> 3 H2O + Protoporphyrin  (cytosol)
   Genes: WP_012376303.1

32. Ferrochelatase (FCLT), EC 4.99.1.1
   Fe2+ + Protoporphyrin -> 2 H+ + Protoheme  (cytosol)
   Genes: WP_012375287.1

33. Oxygen Independent coproporphyrinogen-III oxidase (CPPPGO2), EC 1.3.99.22
   2 S-Adenosyl-L-methionine + Coproporphyrinogen III -> 2 CO2 + 2 5'-Deoxyadenosine + 2 L-Methionine + Protoporphyrinogen IX  (cytosol)
   Genes: WP_012373429.1

34. 5'-deoxyadenosine nuclosidase (5DOAN)
   5'-Deoxyadenosine + H2O -> 5'-deoxyribose + Adenine  (cytosol)

35. O-Phospho-4-hydroxy-L-threonine:2-oxoglutarate aminotransferase (OHPBAT), EC 2.6.1.52
   L-Glutamate + 2-Oxo-3-hydroxy-4-phosphobutanoate <-> 2-Oxoglutarate + O-Phospho-4-hydroxy-L-threonine  (cytosol)
   Genes: WP_012375810.1

36. 2-oxoglutarate decarboxylase (OXGDC2), EC 4.1.1.71
   2-Oxoglutarate + H+ + Thiamine diphosphate -> CO2 + Succinate semialdehyde-thiamin diphosphate anion  (cytosol)
   Genes: WP_012376453.1

37. 2-succinyl-6-hydroxy-2,4-cyclohexadiene 1-carboxylate synthase (SHCHCS2)
   Isochorismate + Succinate semialdehyde-thiamin diphosphate anion -> 2-Succinyl-6-hydroxy-2,4-cyclohexadiene-1-carboxylate + Pyruvate + Thiamine diphosphate  (cytosol)
   Genes: WP_012376453.1

38. O-succinylbenzoate-CoA synthase (SUCBZS), EC 4.2.1.113
   2-Succinyl-6-hydroxy-2,4-cyclohexadiene-1-carboxylate -> H2O + O-Succinylbenzoate  (cytosol)
   Genes: WP_012375622.1

39. O-succinylbenzoate-CoA ligase (SUCBZL), EC 6.2.1.26
   ATP + CoA + O-Succinylbenzoate -> AMP + Diphosphate + O-Succinylbenzoyl-CoA  (cytosol)
   Genes: WP_012375623.1

40. Naphthoate synthase (NPHS), EC 4.1.3.36
   O-Succinylbenzoyl-CoA -> CoA + 1,4-Dihydroxy-2-naphthoate  (cytosol)
   Genes: WP_012375925.1

41. 1,4-dihydroxy-2-naphthoate octaprenyltransferase (DHNAOT)
   1,4-Dihydroxy-2-naphthoate + All-trans-Octaprenyl diphosphate -> 2-Demethylmenaquinone 8 + CO2 + H+ + Diphosphate  (cytosol)
   Genes: WP_012376653.1

42. 1,4-dihydroxy-2-naphthoate octaprenyltransferase (DHNAOT4), EC 2.5.1.74
   1,4-Dihydroxy-2-naphthoate + H+ + All-trans-Octaprenyl diphosphate -> 2-Demethylmenaquinol 8 + CO2 + Diphosphate  (cytosol)
   Genes: WP_012376653.1

43. S-adenosylmethione:2-demthylmenaquinole methyltransferase (menaquinone 8) (AMMQLT8), EC 2.1.1.163
   2-Demethylmenaquinol 8 + S-Adenosyl-L-methionine -> S-Adenosyl-L-homocysteine + H+ + Menaquinol 8  (cytosol)
   Genes: WP_012374412.1 or WP_012375469.1 or WP_012376837.1

44. Acidphosphatase (THMDP), EC 3.1.3.2
   2 H2O + Thiamine diphosphate -> H+ + 2 Phosphate + Thiamin  (cytosol)
   Genes: WP_083767774.1

45. Thiamine kinase (TMK), EC 2.7.1.89
   ATP + Thiamin -> ADP + H+ + Thiamin monophosphate  (cytosol)

46. Thiamine-phosphate kinase (TMPK), EC 2.7.4.16
   ATP + Thiamin monophosphate -> ADP + Thiamine diphosphate  (cytosol)
   Genes: WP_012375326.1

47. 4-Hydroxy-L-threonine synthase (4HTHRS), EC 4.2.3.1
   H2O + O-Phospho-4-hydroxy-L-threonine -> 4-Hydroxy-L-threonine + Phosphate  (cytosol)
   Genes: WP_044892667.1

48. 4-Hydroxy-L-threonine kinase (4HTHRK), EC 2.7.1
   4-Hydroxy-L-threonine + ATP -> ADP + H+ + O-Phospho-4-hydroxy-L-threonine  (cytosol)

49. L-aspartate oxidase (ASPO6), EC 1.4.3.16
   L-Aspartate + O2 -> H+ + Hydrogen peroxide + Iminoaspartate  (cytosol)
   Genes: WP_012373613.1

50. Quinolinate synthase (QULNS), EC 2.5.1.72
   Dihydroxyacetone phosphate + Iminoaspartate -> 2 H2O + Phosphate + Quinolinate  (cytosol)
   Genes: WP_012373611.1

51. Nicotinate-nucleotide diphosphorylase (carboxylating) (NNDPR), EC 2.4.2.19
   2 H+ + 5-Phospho-alpha-D-ribose 1-diphosphate + Quinolinate -> CO2 + Nicotinate D-ribonucleotide + Diphosphate  (cytosol)
   Genes: WP_012373612.1

52. 3,4-Dihydroxy-2-butanone-4-phosphate synthase (DB4PS), EC 4.1.99.12
   D-Ribulose 5-phosphate -> 3,4-dihydroxy-2-butanone 4-phosphate + Formate + H+  (cytosol)
   Genes: WP_012374527.1

53. Riboflavin synthase (RBFSa), EC 2.5.1.78
   4-(1-D-Ribitylamino)-5-aminouracil + 3,4-dihydroxy-2-butanone 4-phosphate -> 6,7-Dimethyl-8-(1-D-ribityl)lumazine + 2 H2O + Phosphate  (cytosol)
   Genes: WP_012374528.1

54. Riboflavin synthase (RBFSb), EC 2.5.1.9
   2 6,7-Dimethyl-8-(1-D-ribityl)lumazine -> 4-(1-D-Ribitylamino)-5-aminouracil + Riboflavin  (cytosol)
   Genes: WP_012376668.1

55. Flavin reductase (FLVR), EC 1.5.1.41
   H+ + NADPH + Riboflavin -> NADP+ + Reduced riboflavin  (cytosol)
   Genes: WP_012376613.1 or (WP_012375249.1 and WP_012376594.1)

56. Flavin reductase (NAD) (FLVRx), EC 1.5.1.41
   H+ + NADH + Riboflavin -> NAD+ + Reduced riboflavin  (cytosol)
   Genes: WP_012376613.1

57. Riboflavin kinase (RBFK), EC 2.7.1.26
   ATP + Riboflavin -> ADP + FMN + H+  (cytosol)
   Genes: WP_012375634.1

58. FMN adenylyltransferase (FMNAT), EC 2.7.7.2
   ATP + FMN + H+ -> FAD + Diphosphate  (cytosol)
   Genes: WP_012375634.1

59. FMN reductase (FMNRx), EC 1.5.1.42
   FMN + H+ + NADH -> Reduced FMN + NAD+  (cytosol)
   Genes: WP_012376614.1

60. FMN reductase (FMNRx2), EC 1.5.1.39
   FMN + H+ + NADPH -> Reduced FMN + NADP+  (cytosol)
   Genes: WP_012375249.1 and WP_012376594.1

61. 2 3 dihydroxybenzoylserine hydrolase (DHBSH_1)
   2,3-dihydroxybenzoylserine + H2O -> 2,3-Dihydroxybenzoate + H+ + L-Serine  (cytosol)

62. 2,3-dihydroxybenzoate adenylate synthase (DHBSr), EC 2.7.7.58
   2,3-Dihydroxybenzoate + ATP -> (2,3-Dihydroxybenzoyl)adenylate + Diphosphate  (cytosol)

63. Enterochelin synthase (ENTCS)
   3 (2,3-Dihydroxybenzoyl)adenylate + 3 L-seryl-AMP -> 6 AMP + Enterochelin + 9 H+  (cytosol)

64. (L-seryl)adenylate synthase (SERASr)
   ATP + H+ + L-Serine <-> Diphosphate + L-seryl-AMP  (cytosol)
   Genes: WP_012374785.1 or WP_012374791.1 or WP_012374793.1

65. 1-hydroxy-2-methyl-2-(E)-butenyl 4-diphosphate reductase (dmpp) (DMPPS), EC 1.17.1.2
   H+ + 1-hydroxy-2-methyl-2-(E)-butenyl 4-diphosphate + NADH -> Dimethylallyl diphosphate + H2O + NAD+  (cytosol)
   Genes: WP_012376458.1 or WP_044891788.1

66. Dimethylallyltranstransferase (DMATT), EC 2.5.1.1
   Dimethylallyl diphosphate + Isopentenyl diphosphate -> Geranyl diphosphate + Diphosphate  (cytosol)
   Genes: WP_012373398.1 or WP_012373464.1 or WP_012376626.1

67. Geranyltranstransferase (GRTT), EC 2.5.1.10
   Geranyl diphosphate + Isopentenyl diphosphate -> Farnesyl diphosphate + Diphosphate  (cytosol)
   Genes: WP_012373398.1 or WP_012373464.1 or WP_012376626.1

68. Octaprenyl pyrophosphate synthase (OCTDPS), EC 2.5.1.90
   Farnesyl diphosphate + 5 Isopentenyl diphosphate -> All-trans-Octaprenyl diphosphate + 5 Diphosphate  (cytosol)
   Genes: WP_012373464.1

69. Undecaprenyl diphosphate synthase (UDCPDPS), EC 2.5.1, 2.5.1.31, 2.5.1.
   Farnesyl diphosphate + 8 Isopentenyl diphosphate -> 8 Diphosphate + Undecaprenyl diphosphate  (cytosol)
   Genes: WP_044891685.1

70. Isopentenyl-diphosphate D-isomerase (IPDDI), EC 5.3.3.2
   Isopentenyl diphosphate <-> Dimethylallyl diphosphate  (cytosol)
   Genes: WP_012375195.1

71. Erythrose 4-phosphate dehydrogenase (E4PD), EC 1.2.1.72
   D-Erythrose 4-phosphate + H2O + NAD+ <-> 4-Phospho-D-erythronate + 2 H+ + NADH  (cytosol)
   Genes: WP_012376630.1

72. Erythronate 4-phosphate (4per) dehydrogenase (PERD), EC 1.1.1.290
   4-Phospho-D-erythronate + NAD+ <-> H+ + NADH + 2-Oxo-3-hydroxy-4-phosphobutanoate  (cytosol)

73. FAD reductase (FADRx2), EC 1.5.1.45
   FAD + H+ + NADPH -> FADH2 + NADP+  (cytosol)
   Genes: WP_012375249.1 and WP_012376594.1

74. GDP diphosphokinase (GDPDPK), EC 2.7.6.5
   ATP + GDP -> AMP + H+ + Guanosine 3',5'-bis(diphosphate)  (cytosol)

75. Guanosine-3',5'-bis(diphosphate) 3'-diphosphatase (PPGPPDP), EC 3.1.7.2
   H2O + Guanosine 3',5'-bis(diphosphate) -> GDP + Diphosphate  (cytosol)
   Genes: WP_012376359.1

76. GTP cyclohydrolase I (GTPCI), EC 3.5.4.16
   GTP + H2O -> 2-Amino-4-hydroxy-6-(erythro-1,2,3-trihydroxypropyl)dihydropteridine triphosphate + Formate + H+  (cytosol)
   Genes: WP_012373110.1 or WP_012374389.1 or WP_012374961.1

77. Dihydroneopterin triphosphate pyrophosphatase (DNTPPA), EC 3.6.1.67
   2-Amino-4-hydroxy-6-(erythro-1,2,3-trihydroxypropyl)dihydropteridine triphosphate + H2O -> Dihydroneopterin monophosphate + H+ + Diphosphate  (cytosol)
   Genes: WP_012373500.1 or WP_012376493.1 or WP_012376884.1 or WP_012377236.1

78. Dihydroneopterin monophosphate dephosphorylase (DNMPPA), EC 3.6.1.-
   Dihydroneopterin monophosphate + H2O -> Dihydroneopterin + Phosphate  (cytosol)
   Genes: WP_012376493.1 or WP_012376884.1 or WP_012377236.1

79. GTP cyclohydrolase II (25drapp) (GTPCII2), EC 3.5.4.25
   GTP + 3 H2O -> 2,5-Diamino-6-(ribosylamino)-4-(3H)-pyrimidinone 5'-phosphate + Formate + 2 H+ + Diphosphate  (cytosol)
   Genes: WP_012374527.1

80. Diaminohydroxyphosphoribosylaminopryrimidine deaminase (25drapp) (DHPPDA2), EC 3.5.4.26
   2,5-Diamino-6-(ribosylamino)-4-(3H)-pyrimidinone 5'-phosphate + H+ + H2O -> 5-Amino-6-(5'-phosphoribosylamino)uracil + Ammonium  (cytosol)
   Genes: WP_012376460.1

81. 5-amino-6-(5-phosphoribosylamino)uracil reductase (APRAUR), EC 1.1.1.193
   5-Amino-6-(5'-phosphoribosylamino)uracil + H+ + NADPH -> 5-Amino-6-(5'-phosphoribitylamino)uracil + NADP+  (cytosol)
   Genes: WP_012376460.1

82. Pyrimidine phosphatase (PMDPHT), EC 3.1.3.-
   5-Amino-6-(5'-phosphoribitylamino)uracil + H2O -> 4-(1-D-Ribitylamino)-5-aminouracil + Phosphate  (cytosol)

83. Isochorismate synthase (ICHORS), EC 5.4.4.2
   Chorismate <-> Isochorismate  (cytosol)
   Genes: WP_083767868.1

84. 1-hydroxy-2-methyl-2-(E)-butenyl 4-diphosphate reductase (ipdp) (IPDPS), EC 1.17.1.2
   H+ + 1-hydroxy-2-methyl-2-(E)-butenyl 4-diphosphate + NADH -> H2O + Isopentenyl diphosphate + NAD+  (cytosol)
   Genes: WP_012376458.1 or WP_044891788.1

85. 3-methyl-2-oxobutanoate hydroxymethyltransferase (MOHMT), EC 2.1.2.11
   3-Methyl-2-oxobutanoate + H2O + 5,10-Methylenetetrahydrofolate -> 2-Dehydropantoate + 5,6,7,8-Tetrahydrofolate  (cytosol)
   Genes: WP_012373606.1

86. 2-dehydropantoate 2-reductase (DPR), EC 1.1.1.169
   2-Dehydropantoate + H+ + NADPH -> NADP+ + (R)-Pantoate  (cytosol)
   Genes: WP_012374985.1 or WP_012376286.1 or WP_012377400.1

87. Pantothenate synthase (PANTS), EC 6.3.2.1
   Beta-Alanine + ATP + (R)-Pantoate -> AMP + H+ + (R)-Pantothenate + Diphosphate  (cytosol)
   Genes: WP_012373607.1 or WP_012377404.1

88. Pantothenate kinase (PNTK), EC 2.7.1.33
   ATP + (R)-Pantothenate -> D-4'-Phosphopantothenate + ADP + H+  (cytosol)
   Genes: WP_012373610.1

89. Phosphopantothenate-cysteine ligase (PPNCL2), EC 6.3.2.5
   D-4'-Phosphopantothenate + CTP + L-Cysteine -> N-((R)-4-Phosphopantothenoyl)-L-cysteine + CMP + H+ + Diphosphate  (cytosol)
   Genes: WP_012373609.1 or WP_083767606.1

90. Phosphopantothenoylcysteine decarboxylase (PPCDC), EC 4.1.1.36
   N-((R)-4-Phosphopantothenoyl)-L-cysteine + H+ -> CO2 + Pantetheine 4'-phosphate  (cytosol)
   Genes: WP_012373609.1 or WP_083767606.1

91. Pantetheine-phosphate adenylyltransferase (PTPATi), EC 2.7.7.3
   ATP + H+ + Pantetheine 4'-phosphate -> Dephospho-CoA + Diphosphate  (cytosol)
   Genes: WP_012376448.1

92. Dephospho-CoA kinase (DPCOAK), EC 2.7.1.24
   ATP + Dephospho-CoA -> ADP + CoA + H+  (cytosol)
   Genes: WP_012375890.1

93. NAD diphosphatase (NADDP), EC 3.6.1.9
   H2O + NAD+ -> AMP + 2 H+ + NMN  (cytosol)
   Genes: WP_012372834.1 or WP_012374990.1

94. Nicotinamide-nucleotide adenylyltransferase (NMNAT), EC 2.7.7.18
   ATP + H+ + NMN -> NAD+ + Diphosphate  (cytosol)
   Genes: WP_012374994.1 or WP_083767670.1

95. NAD kinase (NADK), EC 2.7.1.23
   ATP + NAD+ -> ADP + H+ + NADP+  (cytosol)
   Genes: WP_012375189.1

96. NAD nucleosidase (NADN), EC 3.5.1.-
   H2O + NAD+ -> ADPribose + H+ + Nicotinamide  (cytosol)

97. Nicotinamidase (NNAM), EC 3.5.1.19
   H2O + Nicotinamide -> Nicotinate + Ammonium  (cytosol)
   Genes: WP_012373164.1 or WP_012373868.1

98. Nicotinic acid mononucleotide pyrophosphorylase (NAMNPP), EC 6.3.4.21
   ATP + H2O + Nicotinate + 5-Phospho-alpha-D-ribose 1-diphosphate -> ADP + Nicotinate D-ribonucleotide + Phosphate + Diphosphate  (cytosol)
   Genes: WP_012376472.1

99. NAD synthase (nh3) (NADS1), EC 6.3.1.5
   ATP + Deamino-NAD+ + Ammonium -> AMP + H+ + NAD+ + Diphosphate  (cytosol)
   Genes: WP_012373871.1 or WP_012376560.1

100. Nmn hydrolysis (NMNR), EC 3.1.3.5
   H2O + NMN -> Phosphate + N Ribosylnicotinamide C11H15N2O5  (extracellular space)
   Genes: WP_012374388.1 or WP_012375249.1

101. Ribosylnicotinamide kinase (RNMK), EC 2.7.1.22
   ATP + N Ribosylnicotinamide C11H15N2O5 -> ADP + H+ + NMN  (cytosol)
   Genes: WP_012374994.1

Genes: WP_044892667.1, WP_012375171.1, WP_012376829.1, WP_012374412.1, WP_012375469.1, WP_012376837.1, WP_012376460.1, WP_012373613.1, WP_083767859.1, WP_012375512.1, WP_012375601.1, WP_012373429.1, WP_012374527.1, WP_012374190.1, WP_012375263.1, WP_012375172.1, WP_012376331.1, WP_083767645.1, WP_012376653.1, WP_012373398.1, WP_012373464.1, WP_012376626.1, WP_012376458.1, WP_044891788.1, WP_012376493.1, WP_012376884.1, WP_012377236.1, WP_012373500.1, WP_012375890.1, WP_012374985.1, WP_012376286.1, WP_012377400.1, WP_012377416.1, WP_012375596.1, WP_012376630.1, WP_012375249.1, WP_012376594.1, WP_012375287.1, WP_012376613.1, WP_012375634.1, WP_012376614.1, WP_012376353.1, WP_012374908.1, WP_012375207.1, WP_012375462.1, WP_012373110.1, WP_012374389.1, WP_012374961.1, WP_012376283.1, WP_083767868.1, WP_012375195.1, WP_012375256.1, WP_012373283.1, WP_012375257.1, WP_083767877.1, WP_012373606.1, WP_012372834.1, WP_012374990.1, WP_012375189.1, WP_012373871.1, WP_012376560.1, WP_012376472.1, WP_012374994.1, WP_083767670.1, WP_012374388.1, WP_012373164.1, WP_012373868.1, WP_012373612.1, WP_012375925.1, WP_012375810.1, WP_012376453.1, WP_012373607.1, WP_012377404.1, WP_012373711.1, WP_044891557.1, WP_012377338.1, WP_012373013.1, WP_012374970.1, WP_012376503.1, WP_012373610.1, WP_012375304.1, WP_012373609.1, WP_083767606.1, WP_012376359.1, WP_012376303.1, WP_012376448.1, WP_012373611.1, WP_012374528.1, WP_012376668.1, WP_012374785.1, WP_012374791.1, WP_012374793.1, WP_012375250.1, WP_012375825.1, WP_012375623.1, WP_012375622.1, WP_083767774.1, WP_012375326.1, WP_044891685.1, WP_012375511.1